A KEGG organism pathway
Organism: Mycobacterium kubicae (Prokaryotes > Bacteria > Actinomycetota > Mycobacterium)
The steps and any description are KEGG's general ones. This genome's genes are matched to them by orthology.

## Reactions
  di-trans,poly-cis-Undecaprenyl diphosphate => di-trans,poly-cis-Undecaprenyl phosphate. di-trans,poly-cis-Undecaprenyl diphosphate + H2O <=> di-trans,poly-cis-Undecaprenyl phosphate + Orthophosphate (R05627, EC 3.6.1.27). Catalysed by undecaprenyl-diphosphatase: I2456_15295.
  UDP-N-acetyl-D-glucosamine + di-trans,poly-cis-Undecaprenyl phosphate => N-Acetyl-alpha-D-glucosaminyl-diphospho-ditrans,octacis-undecaprenol. UDP-N-acetyl-D-glucosamine + di-trans,poly-cis-Undecaprenyl phosphate <=> N-Acetyl-alpha-D-glucosaminyl-diphospho-ditrans,octacis-undecaprenol + UMP (R12859, EC 2.7.8.33). Catalysed by UDP-GlcNAc:undecaprenyl-phosphate/decaprenyl-phosphate GlcNAc-1-phosphate transferase: I2456_19385.

Name of this pathway: Teichoic acid biosynthesis - Mycobacterium kubicae
KEGG pathway mku00552
Class: Metabolism > Glycan biosynthesis and metabolism

Teichoic acids (TAs) are a class of cell surface glycopolymers found in the cell wall of Gram-positive bacteria. They are anionic polymers consisting of glycerol phosphate (GroP) or ribitol phosphate (RboP) repeat units linked by phosphodiester bonds. There are two types of teichoic acids: wall teichoic acid (WTA), which is attached to peptidoglycan by a disaccharide linkage unit, and lipoteichoic acid (LTA), which is attached to the plasma membrane by the Glc-DAG anchor. The repat units of both WTA and LTA may further be modified by glycosyl residues and/or D-alanine esters, generating structural variations.
